A KEGG organism pathway
Organism: Peptostreptococcus anaerobius (Prokaryotes > Bacteria > Clostridia > Peptostreptococcus)
The steps and any description are KEGG's general ones. This genome's genes are matched to them by orthology.
Only part of this genome's gene assignments is listed here.

## Reaction sequence 1
Step 1: Acetyl-CoA <=> Acetyl phosphate. Acetyl-CoA + Orthophosphate <=> CoA + Acetyl phosphate (R00230, EC 2.3.1.8). Catalysed by phosphate acetyltransferase: pta (M1L67_05525).
Step 2: Acetyl phosphate <=> Acetate. ATP + Acetate <=> ADP + Acetyl phosphate (R00315, EC 2.7.2.1). Catalysed by acetate kinase: M1L67_03085.

## Further reactions
  Pyruvate <=> Acetyl-CoA. 2 Reduced ferredoxin + Acetyl-CoA + CO2 + 2 H+ <=> 2 Oxidized ferredoxin + Pyruvate + CoA (R01196, EC 1.2.7.1). Catalysed by pyruvate-ferredoxin/flavodoxin oxidoreductase: nifJ (M1L67_05425).
  Pyruvate <=> Acetyl-CoA. Pyruvate + CoA + Oxidized flavodoxin <=> Acetyl-CoA + CO2 + Reduced flavodoxin (R10866, EC 1.2.8.1). Catalysed by pyruvate-ferredoxin/flavodoxin oxidoreductase: nifJ.
  Pyruvate <=> Phosphoenolpyruvate. ATP + Pyruvate + Orthophosphate <=> AMP + Phosphoenolpyruvate + Diphosphate (R00206, EC 2.7.9.1). Catalysed by pyruvate, orthophosphate dikinase: ppdK (M1L67_03690).
  Phosphoenolpyruvate => Pyruvate. ATP + Pyruvate <=> ADP + Phosphoenolpyruvate (R00200, EC 2.7.1.40). Catalysed by pyruvate kinase: pyk (M1L67_07595).
  Acetyl-CoA + Formate <=> Pyruvate. Acetyl-CoA + Formate <=> CoA + Pyruvate (R00212, EC 2.3.1.54). Catalysed by formate C-acetyltransferase: pflB (M1L67_02705).
  Acetyl-CoA => (R)-2-Hydroxybutane-1,2,4-tricarboxylate. Acetyl-CoA + H2O + 2-Oxoglutarate <=> (R)-2-Hydroxybutane-1,2,4-tricarboxylate + CoA (R00271, EC 2.3.3.14). Catalysed by homocitrate synthase NifV: nifV (M1L67_05990).
  Acetyl-CoA => Malonyl-CoA. ATP + Acetyl-CoA + HCO3- <=> ADP + Orthophosphate + Malonyl-CoA (R00742, EC 6.4.1.2). Catalysed by acetyl-CoA carboxylase, biotin carboxylase subunit: accC (M1L67_08510); acetyl-CoA carboxylase carboxyl transferase subunit beta: accD (M1L67_08505).
  Phosphoenolpyruvate => Pyruvate. Nucleoside triphosphate + Pyruvate <=> NDP + Phosphoenolpyruvate (R02320, EC 2.7.1.40). Catalysed by pyruvate kinase: pyk.
  Acetaldehyde <=> Acetyl-CoA. Acetaldehyde + CoA + NAD+ <=> Acetyl-CoA + NADH + H+ (R00228, EC 1.2.1.10). Catalysed by acetaldehyde dehydrogenase / alcohol dehydrogenase: adhE (M1L67_09555).
  Acetaldehyde <=> Acetate. Acetaldehyde + NAD+ + H2O <=> Acetate + NADH + H+ (R00710, EC 1.2.1.3). Catalysed by aldehyde dehydrogenase (NAD+): M1L67_06895.
  Ethanol <=> Acetaldehyde. Ethanol + NAD+ <=> Acetaldehyde + NADH + H+ (R00754, EC 1.1.1.1). Catalysed by acetaldehyde dehydrogenase / alcohol dehydrogenase: adhE.

Name of this pathway: Pyruvate metabolism - Peptostreptococcus anaerobius
KEGG pathway panb00620
Class: Metabolism > Carbohydrate metabolism

## Modules complete in this genome
  Phosphate acetyltransferase-acetate kinase pathway, acetyl-CoA => acetate (M00579)
  Pyruvate oxidation, pyruvate => acetyl-CoA (M00307)
